Regulon: HL.SW.v1.0.G044380 targets (part 5 of 5)
Species: Humulus lupulus
Database: PlantRegMap
Method: promoter scan with the factor's binding motif, no further support

Genes with the motif in their promoter, continued:
HL.SW.v1.0.G037845, HL.SW.v1.0.G037846, HL.SW.v1.0.G037855, HL.SW.v1.0.G037857, HL.SW.v1.0.G037860, HL.SW.v1.0.G037863, HL.SW.v1.0.G037876, HL.SW.v1.0.G037886, HL.SW.v1.0.G037894, HL.SW.v1.0.G037895, HL.SW.v1.0.G037900, HL.SW.v1.0.G037906, HL.SW.v1.0.G037913, HL.SW.v1.0.G037915, HL.SW.v1.0.G037918, HL.SW.v1.0.G037920, HL.SW.v1.0.G037930, HL.SW.v1.0.G037932, HL.SW.v1.0.G037942, HL.SW.v1.0.G037944, HL.SW.v1.0.G037951, HL.SW.v1.0.G037954, HL.SW.v1.0.G037959, HL.SW.v1.0.G037961, HL.SW.v1.0.G037967,
HL.SW.v1.0.G037973, HL.SW.v1.0.G037975, HL.SW.v1.0.G037978, HL.SW.v1.0.G037980, HL.SW.v1.0.G037981, HL.SW.v1.0.G037985, HL.SW.v1.0.G037987, HL.SW.v1.0.G037989, HL.SW.v1.0.G037997, HL.SW.v1.0.G038000, HL.SW.v1.0.G038003, HL.SW.v1.0.G038013, HL.SW.v1.0.G038025, HL.SW.v1.0.G038033, HL.SW.v1.0.G038038, HL.SW.v1.0.G038045, HL.SW.v1.0.G038080, HL.SW.v1.0.G038091, HL.SW.v1.0.G038093, HL.SW.v1.0.G038094, HL.SW.v1.0.G038096, HL.SW.v1.0.G038105, HL.SW.v1.0.G038118, HL.SW.v1.0.G038130, HL.SW.v1.0.G038137,
HL.SW.v1.0.G038154, HL.SW.v1.0.G038157, HL.SW.v1.0.G038187, HL.SW.v1.0.G038192, HL.SW.v1.0.G038195, HL.SW.v1.0.G038201, HL.SW.v1.0.G038206, HL.SW.v1.0.G038256, HL.SW.v1.0.G038260, HL.SW.v1.0.G038261, HL.SW.v1.0.G038265, HL.SW.v1.0.G038268, HL.SW.v1.0.G038273, HL.SW.v1.0.G038274, HL.SW.v1.0.G038286, HL.SW.v1.0.G038291, HL.SW.v1.0.G038299, HL.SW.v1.0.G038301, HL.SW.v1.0.G038310, HL.SW.v1.0.G038311, HL.SW.v1.0.G038312, HL.SW.v1.0.G038313, HL.SW.v1.0.G038349, HL.SW.v1.0.G038358, HL.SW.v1.0.G038359,
HL.SW.v1.0.G038367, HL.SW.v1.0.G038368, HL.SW.v1.0.G038375, HL.SW.v1.0.G038385, HL.SW.v1.0.G038391, HL.SW.v1.0.G038394, HL.SW.v1.0.G038395, HL.SW.v1.0.G038411, HL.SW.v1.0.G038412, HL.SW.v1.0.G038423, HL.SW.v1.0.G038424, HL.SW.v1.0.G038438, HL.SW.v1.0.G038443, HL.SW.v1.0.G038445, HL.SW.v1.0.G038460, HL.SW.v1.0.G038466, HL.SW.v1.0.G038472, HL.SW.v1.0.G038476, HL.SW.v1.0.G038481, HL.SW.v1.0.G038482, HL.SW.v1.0.G038483, HL.SW.v1.0.G038485, HL.SW.v1.0.G038487, HL.SW.v1.0.G038492, HL.SW.v1.0.G038502,
HL.SW.v1.0.G038503, HL.SW.v1.0.G038518, HL.SW.v1.0.G038520, HL.SW.v1.0.G038531, HL.SW.v1.0.G038533, HL.SW.v1.0.G038537, HL.SW.v1.0.G038539, HL.SW.v1.0.G038541, HL.SW.v1.0.G038542, HL.SW.v1.0.G038544, HL.SW.v1.0.G038552, HL.SW.v1.0.G038553, HL.SW.v1.0.G038555, HL.SW.v1.0.G038560, HL.SW.v1.0.G038568, HL.SW.v1.0.G038576, HL.SW.v1.0.G038580, HL.SW.v1.0.G038586, HL.SW.v1.0.G038599, HL.SW.v1.0.G038609, HL.SW.v1.0.G038611, HL.SW.v1.0.G038612, HL.SW.v1.0.G038613, HL.SW.v1.0.G038624, HL.SW.v1.0.G038625,
HL.SW.v1.0.G038635, HL.SW.v1.0.G038641, HL.SW.v1.0.G038642, HL.SW.v1.0.G038646, HL.SW.v1.0.G038664, HL.SW.v1.0.G038666, HL.SW.v1.0.G038670, HL.SW.v1.0.G038671, HL.SW.v1.0.G038676, HL.SW.v1.0.G038683, HL.SW.v1.0.G038691, HL.SW.v1.0.G038702, HL.SW.v1.0.G038707, HL.SW.v1.0.G038710, HL.SW.v1.0.G038736, HL.SW.v1.0.G038741, HL.SW.v1.0.G038748, HL.SW.v1.0.G038755, HL.SW.v1.0.G038757, HL.SW.v1.0.G038761, HL.SW.v1.0.G038765, HL.SW.v1.0.G038767, HL.SW.v1.0.G038775, HL.SW.v1.0.G038792, HL.SW.v1.0.G038798,
HL.SW.v1.0.G038828, HL.SW.v1.0.G038830, HL.SW.v1.0.G038831, HL.SW.v1.0.G038847, HL.SW.v1.0.G038858, HL.SW.v1.0.G038865, HL.SW.v1.0.G038871, HL.SW.v1.0.G038872, HL.SW.v1.0.G038878, HL.SW.v1.0.G038882, HL.SW.v1.0.G038895, HL.SW.v1.0.G038909, HL.SW.v1.0.G038910, HL.SW.v1.0.G038914, HL.SW.v1.0.G038915, HL.SW.v1.0.G038920, HL.SW.v1.0.G038922, HL.SW.v1.0.G038926, HL.SW.v1.0.G038934, HL.SW.v1.0.G038937, HL.SW.v1.0.G038938, HL.SW.v1.0.G038941, HL.SW.v1.0.G038960, HL.SW.v1.0.G038983, HL.SW.v1.0.G038989,
HL.SW.v1.0.G038990, HL.SW.v1.0.G038994, HL.SW.v1.0.G038995, HL.SW.v1.0.G039004, HL.SW.v1.0.G039006, HL.SW.v1.0.G039013, HL.SW.v1.0.G039015, HL.SW.v1.0.G039029, HL.SW.v1.0.G039033, HL.SW.v1.0.G039037, HL.SW.v1.0.G039039, HL.SW.v1.0.G039044, HL.SW.v1.0.G039052, HL.SW.v1.0.G039055, HL.SW.v1.0.G039056, HL.SW.v1.0.G039057, HL.SW.v1.0.G039058, HL.SW.v1.0.G039059, HL.SW.v1.0.G039060, HL.SW.v1.0.G039064, HL.SW.v1.0.G039067, HL.SW.v1.0.G039071, HL.SW.v1.0.G039077, HL.SW.v1.0.G039081, HL.SW.v1.0.G039088,
HL.SW.v1.0.G039092, HL.SW.v1.0.G039093, HL.SW.v1.0.G039096, HL.SW.v1.0.G039102, HL.SW.v1.0.G039108, HL.SW.v1.0.G039109, HL.SW.v1.0.G039125, HL.SW.v1.0.G039127, HL.SW.v1.0.G039129, HL.SW.v1.0.G039142, HL.SW.v1.0.G039148, HL.SW.v1.0.G039166, HL.SW.v1.0.G039178, HL.SW.v1.0.G039199, HL.SW.v1.0.G039214, HL.SW.v1.0.G039216, HL.SW.v1.0.G039223, HL.SW.v1.0.G039226, HL.SW.v1.0.G039233, HL.SW.v1.0.G039234, HL.SW.v1.0.G039236, HL.SW.v1.0.G039237, HL.SW.v1.0.G039241, HL.SW.v1.0.G039260, HL.SW.v1.0.G039266,
HL.SW.v1.0.G039268, HL.SW.v1.0.G039273, HL.SW.v1.0.G039283, HL.SW.v1.0.G039294, HL.SW.v1.0.G039298, HL.SW.v1.0.G039310, HL.SW.v1.0.G039312, HL.SW.v1.0.G039317, HL.SW.v1.0.G039343, HL.SW.v1.0.G039349, HL.SW.v1.0.G039354, HL.SW.v1.0.G039364, HL.SW.v1.0.G039373, HL.SW.v1.0.G039390, HL.SW.v1.0.G039397, HL.SW.v1.0.G039399, HL.SW.v1.0.G039403, HL.SW.v1.0.G039408, HL.SW.v1.0.G039410, HL.SW.v1.0.G039418, HL.SW.v1.0.G039423, HL.SW.v1.0.G039447, HL.SW.v1.0.G039458, HL.SW.v1.0.G039462, HL.SW.v1.0.G039464,
HL.SW.v1.0.G039471, HL.SW.v1.0.G039473, HL.SW.v1.0.G039477, HL.SW.v1.0.G039482, HL.SW.v1.0.G039490, HL.SW.v1.0.G039491, HL.SW.v1.0.G039523, HL.SW.v1.0.G039540, HL.SW.v1.0.G039555, HL.SW.v1.0.G039572, HL.SW.v1.0.G039580, HL.SW.v1.0.G039584, HL.SW.v1.0.G039586, HL.SW.v1.0.G039597, HL.SW.v1.0.G039607, HL.SW.v1.0.G039617, HL.SW.v1.0.G039622, HL.SW.v1.0.G039625, HL.SW.v1.0.G039627, HL.SW.v1.0.G039630, HL.SW.v1.0.G039641, HL.SW.v1.0.G039642, HL.SW.v1.0.G039648, HL.SW.v1.0.G039650, HL.SW.v1.0.G039680,
HL.SW.v1.0.G039682, HL.SW.v1.0.G039683, HL.SW.v1.0.G039692, HL.SW.v1.0.G039695, HL.SW.v1.0.G039698, HL.SW.v1.0.G039703, HL.SW.v1.0.G039712, HL.SW.v1.0.G039717, HL.SW.v1.0.G039719, HL.SW.v1.0.G039725, HL.SW.v1.0.G039733, HL.SW.v1.0.G039737, HL.SW.v1.0.G039747, HL.SW.v1.0.G039754, HL.SW.v1.0.G039757, HL.SW.v1.0.G039770, HL.SW.v1.0.G039778, HL.SW.v1.0.G039782, HL.SW.v1.0.G039794, HL.SW.v1.0.G039803, HL.SW.v1.0.G039815, HL.SW.v1.0.G039824, HL.SW.v1.0.G039825, HL.SW.v1.0.G039833, HL.SW.v1.0.G039838,
HL.SW.v1.0.G039855, HL.SW.v1.0.G039868, HL.SW.v1.0.G039874, HL.SW.v1.0.G039878, HL.SW.v1.0.G039899, HL.SW.v1.0.G039917, HL.SW.v1.0.G039930, HL.SW.v1.0.G039933, HL.SW.v1.0.G039936, HL.SW.v1.0.G039937, HL.SW.v1.0.G039942, HL.SW.v1.0.G039952, HL.SW.v1.0.G039958, HL.SW.v1.0.G039969, HL.SW.v1.0.G039977, HL.SW.v1.0.G039981, HL.SW.v1.0.G039983, HL.SW.v1.0.G039984, HL.SW.v1.0.G039986, HL.SW.v1.0.G039989, HL.SW.v1.0.G039994, HL.SW.v1.0.G039995, HL.SW.v1.0.G039997, HL.SW.v1.0.G039999, HL.SW.v1.0.G040001,
HL.SW.v1.0.G040005, HL.SW.v1.0.G040008, HL.SW.v1.0.G040009, HL.SW.v1.0.G040010, HL.SW.v1.0.G040016, HL.SW.v1.0.G040019, HL.SW.v1.0.G040025, HL.SW.v1.0.G040030, HL.SW.v1.0.G040032, HL.SW.v1.0.G040033, HL.SW.v1.0.G040036, HL.SW.v1.0.G040049, HL.SW.v1.0.G040050, HL.SW.v1.0.G040057, HL.SW.v1.0.G040061, HL.SW.v1.0.G040069, HL.SW.v1.0.G040075, HL.SW.v1.0.G040080, HL.SW.v1.0.G040086, HL.SW.v1.0.G040093, HL.SW.v1.0.G040099, HL.SW.v1.0.G040100, HL.SW.v1.0.G040104, HL.SW.v1.0.G040108, HL.SW.v1.0.G040109,
HL.SW.v1.0.G040111, HL.SW.v1.0.G040122, HL.SW.v1.0.G040124, HL.SW.v1.0.G040140, HL.SW.v1.0.G040163, HL.SW.v1.0.G040168, HL.SW.v1.0.G040175, HL.SW.v1.0.G040182, HL.SW.v1.0.G040185, HL.SW.v1.0.G040186, HL.SW.v1.0.G040192, HL.SW.v1.0.G040193, HL.SW.v1.0.G040204, HL.SW.v1.0.G040209, HL.SW.v1.0.G040222, HL.SW.v1.0.G040233, HL.SW.v1.0.G040234, HL.SW.v1.0.G040244, HL.SW.v1.0.G040252, HL.SW.v1.0.G040260, HL.SW.v1.0.G040263, HL.SW.v1.0.G040268, HL.SW.v1.0.G040286, HL.SW.v1.0.G040296, HL.SW.v1.0.G040297,
HL.SW.v1.0.G040315, HL.SW.v1.0.G040316, HL.SW.v1.0.G040317, HL.SW.v1.0.G040318, HL.SW.v1.0.G040324, HL.SW.v1.0.G040326, HL.SW.v1.0.G040339, HL.SW.v1.0.G040340, HL.SW.v1.0.G040344, HL.SW.v1.0.G040348, HL.SW.v1.0.G040361, HL.SW.v1.0.G040366, HL.SW.v1.0.G040375, HL.SW.v1.0.G040378, HL.SW.v1.0.G040396, HL.SW.v1.0.G040397, HL.SW.v1.0.G040398, HL.SW.v1.0.G040400, HL.SW.v1.0.G040406, HL.SW.v1.0.G040410, HL.SW.v1.0.G040411, HL.SW.v1.0.G040422, HL.SW.v1.0.G040452, HL.SW.v1.0.G040456, HL.SW.v1.0.G040463,
HL.SW.v1.0.G040475, HL.SW.v1.0.G040476, HL.SW.v1.0.G040504, HL.SW.v1.0.G040505, HL.SW.v1.0.G040516, HL.SW.v1.0.G040518, HL.SW.v1.0.G040532, HL.SW.v1.0.G040542, HL.SW.v1.0.G040544, HL.SW.v1.0.G040551, HL.SW.v1.0.G040569, HL.SW.v1.0.G040571, HL.SW.v1.0.G040579, HL.SW.v1.0.G040580, HL.SW.v1.0.G040586, HL.SW.v1.0.G040589, HL.SW.v1.0.G040590, HL.SW.v1.0.G040601, HL.SW.v1.0.G040614, HL.SW.v1.0.G040616, HL.SW.v1.0.G040623, HL.SW.v1.0.G040625, HL.SW.v1.0.G040632, HL.SW.v1.0.G040644, HL.SW.v1.0.G040654,
HL.SW.v1.0.G040666, HL.SW.v1.0.G040667, HL.SW.v1.0.G040672, HL.SW.v1.0.G040674, HL.SW.v1.0.G040678, HL.SW.v1.0.G040679, HL.SW.v1.0.G040694, HL.SW.v1.0.G040702, HL.SW.v1.0.G040713, HL.SW.v1.0.G040715, HL.SW.v1.0.G040723, HL.SW.v1.0.G040738, HL.SW.v1.0.G040739, HL.SW.v1.0.G040741, HL.SW.v1.0.G040755, HL.SW.v1.0.G040763, HL.SW.v1.0.G040765, HL.SW.v1.0.G040766, HL.SW.v1.0.G040792, HL.SW.v1.0.G040796, HL.SW.v1.0.G040803, HL.SW.v1.0.G040804, HL.SW.v1.0.G040805, HL.SW.v1.0.G040811, HL.SW.v1.0.G040815,
HL.SW.v1.0.G040817, HL.SW.v1.0.G040818, HL.SW.v1.0.G040819, HL.SW.v1.0.G040827, HL.SW.v1.0.G040837, HL.SW.v1.0.G040865, HL.SW.v1.0.G040883, HL.SW.v1.0.G040887, HL.SW.v1.0.G040888, HL.SW.v1.0.G040912, HL.SW.v1.0.G040916, HL.SW.v1.0.G040921, HL.SW.v1.0.G040928, HL.SW.v1.0.G040958, HL.SW.v1.0.G040975, HL.SW.v1.0.G040994, HL.SW.v1.0.G041006, HL.SW.v1.0.G041007, HL.SW.v1.0.G041010, HL.SW.v1.0.G041011, HL.SW.v1.0.G041025, HL.SW.v1.0.G041042, HL.SW.v1.0.G041045, HL.SW.v1.0.G041048, HL.SW.v1.0.G041049,
HL.SW.v1.0.G041057, HL.SW.v1.0.G041064, HL.SW.v1.0.G041074, HL.SW.v1.0.G041083, HL.SW.v1.0.G041097, HL.SW.v1.0.G041101, HL.SW.v1.0.G041104, HL.SW.v1.0.G041113, HL.SW.v1.0.G041121, HL.SW.v1.0.G041125, HL.SW.v1.0.G041133, HL.SW.v1.0.G041141, HL.SW.v1.0.G041142, HL.SW.v1.0.G041149, HL.SW.v1.0.G041151, HL.SW.v1.0.G041158, HL.SW.v1.0.G041159, HL.SW.v1.0.G041160, HL.SW.v1.0.G041162, HL.SW.v1.0.G041168, HL.SW.v1.0.G041178, HL.SW.v1.0.G041181, HL.SW.v1.0.G041183, HL.SW.v1.0.G041190, HL.SW.v1.0.G041198,
HL.SW.v1.0.G041200, HL.SW.v1.0.G041229, HL.SW.v1.0.G041233, HL.SW.v1.0.G041258, HL.SW.v1.0.G041259, HL.SW.v1.0.G041260, HL.SW.v1.0.G041274, HL.SW.v1.0.G041279, HL.SW.v1.0.G041285, HL.SW.v1.0.G041287, HL.SW.v1.0.G041296, HL.SW.v1.0.G041301, HL.SW.v1.0.G041306, HL.SW.v1.0.G041313, HL.SW.v1.0.G041320, HL.SW.v1.0.G041340, HL.SW.v1.0.G041351, HL.SW.v1.0.G041354, HL.SW.v1.0.G041361, HL.SW.v1.0.G041365, HL.SW.v1.0.G041366, HL.SW.v1.0.G041378, HL.SW.v1.0.G041383, HL.SW.v1.0.G041388, HL.SW.v1.0.G041392,
HL.SW.v1.0.G041394, HL.SW.v1.0.G041402, HL.SW.v1.0.G041405, HL.SW.v1.0.G041410, HL.SW.v1.0.G041420, HL.SW.v1.0.G041436, HL.SW.v1.0.G041438, HL.SW.v1.0.G041439, HL.SW.v1.0.G041440, HL.SW.v1.0.G041443, HL.SW.v1.0.G041450, HL.SW.v1.0.G041453, HL.SW.v1.0.G041459, HL.SW.v1.0.G041461, HL.SW.v1.0.G041468, HL.SW.v1.0.G041477, HL.SW.v1.0.G041478, HL.SW.v1.0.G041480, HL.SW.v1.0.G041482, HL.SW.v1.0.G041486, HL.SW.v1.0.G041491, HL.SW.v1.0.G041498, HL.SW.v1.0.G041508, HL.SW.v1.0.G041518, HL.SW.v1.0.G041519,
HL.SW.v1.0.G041531, HL.SW.v1.0.G041558, HL.SW.v1.0.G041568, HL.SW.v1.0.G041569, HL.SW.v1.0.G041574, HL.SW.v1.0.G041580, HL.SW.v1.0.G041584, HL.SW.v1.0.G041588, HL.SW.v1.0.G041589, HL.SW.v1.0.G041600, HL.SW.v1.0.G041618, HL.SW.v1.0.G041621, HL.SW.v1.0.G041628, HL.SW.v1.0.G041630, HL.SW.v1.0.G041631, HL.SW.v1.0.G041635, HL.SW.v1.0.G041650, HL.SW.v1.0.G041656, HL.SW.v1.0.G041663, HL.SW.v1.0.G041665, HL.SW.v1.0.G041670, HL.SW.v1.0.G041677, HL.SW.v1.0.G041680, HL.SW.v1.0.G041682, HL.SW.v1.0.G041687,
HL.SW.v1.0.G041690, HL.SW.v1.0.G041691, HL.SW.v1.0.G041692, HL.SW.v1.0.G041695, HL.SW.v1.0.G041696, HL.SW.v1.0.G041710, HL.SW.v1.0.G041713, HL.SW.v1.0.G041714, HL.SW.v1.0.G041715, HL.SW.v1.0.G041719, HL.SW.v1.0.G041727, HL.SW.v1.0.G041738, HL.SW.v1.0.G041742, HL.SW.v1.0.G041744, HL.SW.v1.0.G041750, HL.SW.v1.0.G041753, HL.SW.v1.0.G041754, HL.SW.v1.0.G041763, HL.SW.v1.0.G041766, HL.SW.v1.0.G041785, HL.SW.v1.0.G041791, HL.SW.v1.0.G041796, HL.SW.v1.0.G041799, HL.SW.v1.0.G041802, HL.SW.v1.0.G041811,
HL.SW.v1.0.G041812, HL.SW.v1.0.G041823, HL.SW.v1.0.G041827, HL.SW.v1.0.G041831, HL.SW.v1.0.G041839, HL.SW.v1.0.G041841, HL.SW.v1.0.G041846, HL.SW.v1.0.G041851, HL.SW.v1.0.G041861, HL.SW.v1.0.G041863, HL.SW.v1.0.G041866, HL.SW.v1.0.G041884, HL.SW.v1.0.G041885, HL.SW.v1.0.G041887, HL.SW.v1.0.G041894, HL.SW.v1.0.G041896, HL.SW.v1.0.G041900, HL.SW.v1.0.G041904, HL.SW.v1.0.G041913, HL.SW.v1.0.G041924, HL.SW.v1.0.G041927, HL.SW.v1.0.G041928, HL.SW.v1.0.G041929, HL.SW.v1.0.G041940, HL.SW.v1.0.G041946,
HL.SW.v1.0.G041947, HL.SW.v1.0.G041955, HL.SW.v1.0.G041956, HL.SW.v1.0.G041961, HL.SW.v1.0.G041971, HL.SW.v1.0.G041977, HL.SW.v1.0.G041981, HL.SW.v1.0.G041988, HL.SW.v1.0.G041990, HL.SW.v1.0.G041999, HL.SW.v1.0.G042012, HL.SW.v1.0.G042016, HL.SW.v1.0.G042019, HL.SW.v1.0.G042022, HL.SW.v1.0.G042032, HL.SW.v1.0.G042033, HL.SW.v1.0.G042051, HL.SW.v1.0.G042052, HL.SW.v1.0.G042056, HL.SW.v1.0.G042065, HL.SW.v1.0.G042073, HL.SW.v1.0.G042079, HL.SW.v1.0.G042082, HL.SW.v1.0.G042087, HL.SW.v1.0.G042100,
HL.SW.v1.0.G042103, HL.SW.v1.0.G042109, HL.SW.v1.0.G042111, HL.SW.v1.0.G042115, HL.SW.v1.0.G042119, HL.SW.v1.0.G042128, HL.SW.v1.0.G042132, HL.SW.v1.0.G042136, HL.SW.v1.0.G042142, HL.SW.v1.0.G042146, HL.SW.v1.0.G042152, HL.SW.v1.0.G042155, HL.SW.v1.0.G042156, HL.SW.v1.0.G042163, HL.SW.v1.0.G042164, HL.SW.v1.0.G042169, HL.SW.v1.0.G042171, HL.SW.v1.0.G042174, HL.SW.v1.0.G042190, HL.SW.v1.0.G042200, HL.SW.v1.0.G042205, HL.SW.v1.0.G042216, HL.SW.v1.0.G042225, HL.SW.v1.0.G042228, HL.SW.v1.0.G042272,
HL.SW.v1.0.G042277, HL.SW.v1.0.G042279, HL.SW.v1.0.G042290, HL.SW.v1.0.G042293, HL.SW.v1.0.G042304, HL.SW.v1.0.G042307, HL.SW.v1.0.G042320, HL.SW.v1.0.G042348, HL.SW.v1.0.G042349, HL.SW.v1.0.G042367, HL.SW.v1.0.G042395, HL.SW.v1.0.G042401, HL.SW.v1.0.G042405, HL.SW.v1.0.G042409, HL.SW.v1.0.G042420, HL.SW.v1.0.G042427, HL.SW.v1.0.G042433, HL.SW.v1.0.G042438, HL.SW.v1.0.G042444, HL.SW.v1.0.G042468, HL.SW.v1.0.G042469, HL.SW.v1.0.G042472, HL.SW.v1.0.G042501, HL.SW.v1.0.G042509, HL.SW.v1.0.G042526,
HL.SW.v1.0.G042532, HL.SW.v1.0.G042533, HL.SW.v1.0.G042534, HL.SW.v1.0.G042535, HL.SW.v1.0.G042540, HL.SW.v1.0.G042541, HL.SW.v1.0.G042542, HL.SW.v1.0.G042550, HL.SW.v1.0.G042551, HL.SW.v1.0.G042556, HL.SW.v1.0.G042584, HL.SW.v1.0.G042587, HL.SW.v1.0.G042606, HL.SW.v1.0.G042611, HL.SW.v1.0.G042614, HL.SW.v1.0.G042623, HL.SW.v1.0.G042625, HL.SW.v1.0.G042626, HL.SW.v1.0.G042645, HL.SW.v1.0.G042659, HL.SW.v1.0.G042661, HL.SW.v1.0.G042662, HL.SW.v1.0.G042666, HL.SW.v1.0.G042669, HL.SW.v1.0.G042672,
HL.SW.v1.0.G042674, HL.SW.v1.0.G042683, HL.SW.v1.0.G042695, HL.SW.v1.0.G042696, HL.SW.v1.0.G042698, HL.SW.v1.0.G042707, HL.SW.v1.0.G042722, HL.SW.v1.0.G042731, HL.SW.v1.0.G042736, HL.SW.v1.0.G042742, HL.SW.v1.0.G042750, HL.SW.v1.0.G042757, HL.SW.v1.0.G042767, HL.SW.v1.0.G042774, HL.SW.v1.0.G042778, HL.SW.v1.0.G042779, HL.SW.v1.0.G042780, HL.SW.v1.0.G042781, HL.SW.v1.0.G042782, HL.SW.v1.0.G042793, HL.SW.v1.0.G042795, HL.SW.v1.0.G042804, HL.SW.v1.0.G042807, HL.SW.v1.0.G042811, HL.SW.v1.0.G042820,
HL.SW.v1.0.G042822, HL.SW.v1.0.G042823, HL.SW.v1.0.G042824, HL.SW.v1.0.G042826, HL.SW.v1.0.G042828, HL.SW.v1.0.G042830, HL.SW.v1.0.G042841, HL.SW.v1.0.G042844, HL.SW.v1.0.G042845, HL.SW.v1.0.G042858, HL.SW.v1.0.G042865, HL.SW.v1.0.G042880, HL.SW.v1.0.G042885, HL.SW.v1.0.G042894, HL.SW.v1.0.G042896, HL.SW.v1.0.G042898, HL.SW.v1.0.G042910, HL.SW.v1.0.G042915, HL.SW.v1.0.G042923, HL.SW.v1.0.G042928, HL.SW.v1.0.G042929, HL.SW.v1.0.G042936, HL.SW.v1.0.G042942, HL.SW.v1.0.G042943, HL.SW.v1.0.G042944,
HL.SW.v1.0.G042947, HL.SW.v1.0.G042948, HL.SW.v1.0.G042949, HL.SW.v1.0.G042950, HL.SW.v1.0.G042953, HL.SW.v1.0.G042969, HL.SW.v1.0.G042974, HL.SW.v1.0.G042975, HL.SW.v1.0.G042986, HL.SW.v1.0.G043000, HL.SW.v1.0.G043010, HL.SW.v1.0.G043014, HL.SW.v1.0.G043015, HL.SW.v1.0.G043016, HL.SW.v1.0.G043029, HL.SW.v1.0.G043035, HL.SW.v1.0.G043043, HL.SW.v1.0.G043072, HL.SW.v1.0.G043075, HL.SW.v1.0.G043076, HL.SW.v1.0.G043089, HL.SW.v1.0.G043096, HL.SW.v1.0.G043100, HL.SW.v1.0.G043105, HL.SW.v1.0.G043106,
HL.SW.v1.0.G043108, HL.SW.v1.0.G043118, HL.SW.v1.0.G043119, HL.SW.v1.0.G043120, HL.SW.v1.0.G043134, HL.SW.v1.0.G043149, HL.SW.v1.0.G043162, HL.SW.v1.0.G043173, HL.SW.v1.0.G043175, HL.SW.v1.0.G043183, HL.SW.v1.0.G043188, HL.SW.v1.0.G043190, HL.SW.v1.0.G043194, HL.SW.v1.0.G043198, HL.SW.v1.0.G043205, HL.SW.v1.0.G043210, HL.SW.v1.0.G043213, HL.SW.v1.0.G043221, HL.SW.v1.0.G043224, HL.SW.v1.0.G043228, HL.SW.v1.0.G043233, HL.SW.v1.0.G043234, HL.SW.v1.0.G043240, HL.SW.v1.0.G043242, HL.SW.v1.0.G043261,
HL.SW.v1.0.G043263, HL.SW.v1.0.G043272, HL.SW.v1.0.G043273, HL.SW.v1.0.G043282, HL.SW.v1.0.G043286, HL.SW.v1.0.G043288, HL.SW.v1.0.G043296, HL.SW.v1.0.G043297, HL.SW.v1.0.G043300, HL.SW.v1.0.G043301, HL.SW.v1.0.G043305, HL.SW.v1.0.G043309, HL.SW.v1.0.G043310, HL.SW.v1.0.G043313, HL.SW.v1.0.G043328, HL.SW.v1.0.G043329, HL.SW.v1.0.G043338, HL.SW.v1.0.G043339, HL.SW.v1.0.G043360, HL.SW.v1.0.G043370, HL.SW.v1.0.G043374, HL.SW.v1.0.G043375, HL.SW.v1.0.G043384, HL.SW.v1.0.G043396, HL.SW.v1.0.G043414,
HL.SW.v1.0.G043418, HL.SW.v1.0.G043420, HL.SW.v1.0.G043422, HL.SW.v1.0.G043433, HL.SW.v1.0.G043442, HL.SW.v1.0.G043462, HL.SW.v1.0.G043465, HL.SW.v1.0.G043470, HL.SW.v1.0.G043471, HL.SW.v1.0.G043479, HL.SW.v1.0.G043482, HL.SW.v1.0.G043490, HL.SW.v1.0.G043492, HL.SW.v1.0.G043514, HL.SW.v1.0.G043518, HL.SW.v1.0.G043521, HL.SW.v1.0.G043524, HL.SW.v1.0.G043526, HL.SW.v1.0.G043539, HL.SW.v1.0.G043544, HL.SW.v1.0.G043559, HL.SW.v1.0.G043561, HL.SW.v1.0.G043562, HL.SW.v1.0.G043564, HL.SW.v1.0.G043569,
HL.SW.v1.0.G043571, HL.SW.v1.0.G043582, HL.SW.v1.0.G043606, HL.SW.v1.0.G043607, HL.SW.v1.0.G043620, HL.SW.v1.0.G043622, HL.SW.v1.0.G043636, HL.SW.v1.0.G043640, HL.SW.v1.0.G043649, HL.SW.v1.0.G043660, HL.SW.v1.0.G043661, HL.SW.v1.0.G043665, HL.SW.v1.0.G043684, HL.SW.v1.0.G043685, HL.SW.v1.0.G043696, HL.SW.v1.0.G043703, HL.SW.v1.0.G043711, HL.SW.v1.0.G043722, HL.SW.v1.0.G043730, HL.SW.v1.0.G043746, HL.SW.v1.0.G043748, HL.SW.v1.0.G043750, HL.SW.v1.0.G043757, HL.SW.v1.0.G043761, HL.SW.v1.0.G043765,
HL.SW.v1.0.G043767, HL.SW.v1.0.G043778, HL.SW.v1.0.G043796, HL.SW.v1.0.G043805, HL.SW.v1.0.G043806, HL.SW.v1.0.G043810, HL.SW.v1.0.G043813, HL.SW.v1.0.G043826, HL.SW.v1.0.G043829, HL.SW.v1.0.G043851, HL.SW.v1.0.G043854, HL.SW.v1.0.G043857, HL.SW.v1.0.G043865, HL.SW.v1.0.G043869, HL.SW.v1.0.G043871, HL.SW.v1.0.G043872, HL.SW.v1.0.G043876, HL.SW.v1.0.G043879, HL.SW.v1.0.G043880, HL.SW.v1.0.G043881, HL.SW.v1.0.G043882, HL.SW.v1.0.G043886, HL.SW.v1.0.G043892, HL.SW.v1.0.G043905, HL.SW.v1.0.G043906,
HL.SW.v1.0.G043910, HL.SW.v1.0.G043912, HL.SW.v1.0.G043914, HL.SW.v1.0.G043922, HL.SW.v1.0.G043931, HL.SW.v1.0.G043939, HL.SW.v1.0.G043941, HL.SW.v1.0.G043951, HL.SW.v1.0.G043956, HL.SW.v1.0.G043957, HL.SW.v1.0.G043960, HL.SW.v1.0.G043970, HL.SW.v1.0.G043980, HL.SW.v1.0.G043981, HL.SW.v1.0.G043991, HL.SW.v1.0.G043994, HL.SW.v1.0.G043996, HL.SW.v1.0.G044000, HL.SW.v1.0.G044004, HL.SW.v1.0.G044012, HL.SW.v1.0.G044034, HL.SW.v1.0.G044047, HL.SW.v1.0.G044050, HL.SW.v1.0.G044051, HL.SW.v1.0.G044053,
HL.SW.v1.0.G044057, HL.SW.v1.0.G044070, HL.SW.v1.0.G044074, HL.SW.v1.0.G044077, HL.SW.v1.0.G044078, HL.SW.v1.0.G044083, HL.SW.v1.0.G044087, HL.SW.v1.0.G044097, HL.SW.v1.0.G044103, HL.SW.v1.0.G044107, HL.SW.v1.0.G044112, HL.SW.v1.0.G044115, HL.SW.v1.0.G044117, HL.SW.v1.0.G044124, HL.SW.v1.0.G044129, HL.SW.v1.0.G044139, HL.SW.v1.0.G044146, HL.SW.v1.0.G044149, HL.SW.v1.0.G044152, HL.SW.v1.0.G044153, HL.SW.v1.0.G044159, HL.SW.v1.0.G044162, HL.SW.v1.0.G044166, HL.SW.v1.0.G044170, HL.SW.v1.0.G044196,
HL.SW.v1.0.G044211, HL.SW.v1.0.G044229, HL.SW.v1.0.G044239, HL.SW.v1.0.G044241, HL.SW.v1.0.G044249, HL.SW.v1.0.G044260, HL.SW.v1.0.G044263, HL.SW.v1.0.G044266, HL.SW.v1.0.G044273, HL.SW.v1.0.G044290, HL.SW.v1.0.G044302, HL.SW.v1.0.G044315, HL.SW.v1.0.G044323, HL.SW.v1.0.G044324, HL.SW.v1.0.G044326, HL.SW.v1.0.G044328, HL.SW.v1.0.G044339, HL.SW.v1.0.G044345, HL.SW.v1.0.G044354, HL.SW.v1.0.G044356, HL.SW.v1.0.G044359, HL.SW.v1.0.G044361, HL.SW.v1.0.G044379, HL.SW.v1.0.G044380, HL.SW.v1.0.G044385,
HL.SW.v1.0.G044390, HL.SW.v1.0.G044407, HL.SW.v1.0.G044408, HL.SW.v1.0.G044412, HL.SW.v1.0.G044413, HL.SW.v1.0.G044416, HL.SW.v1.0.G044418, HL.SW.v1.0.G044427, HL.SW.v1.0.G044428, HL.SW.v1.0.G044435, HL.SW.v1.0.G044443, HL.SW.v1.0.G044448, HL.SW.v1.0.G044451, HL.SW.v1.0.G044452, HL.SW.v1.0.G044454, HL.SW.v1.0.G044458, HL.SW.v1.0.G044470, HL.SW.v1.0.G044476, HL.SW.v1.0.G044477, HL.SW.v1.0.G044496, HL.SW.v1.0.G044516, HL.SW.v1.0.G044526, HL.SW.v1.0.G044534, HL.SW.v1.0.G044542, HL.SW.v1.0.G044551,
HL.SW.v1.0.G044558, HL.SW.v1.0.G044559, HL.SW.v1.0.G044560, HL.SW.v1.0.G044564, HL.SW.v1.0.G044581, HL.SW.v1.0.G044588, HL.SW.v1.0.G044604, HL.SW.v1.0.G044616, HL.SW.v1.0.G044619, HL.SW.v1.0.G044623, HL.SW.v1.0.G044624, HL.SW.v1.0.G044632, HL.SW.v1.0.G044633, HL.SW.v1.0.G044639, HL.SW.v1.0.G044644, HL.SW.v1.0.G044667, HL.SW.v1.0.G044671, HL.SW.v1.0.G044676, HL.SW.v1.0.G044681, HL.SW.v1.0.G044684, HL.SW.v1.0.G044701, HL.SW.v1.0.G044702, HL.SW.v1.0.G044706, HL.SW.v1.0.G044710, HL.SW.v1.0.G044713,
HL.SW.v1.0.G044718, HL.SW.v1.0.G044725, HL.SW.v1.0.G044731, HL.SW.v1.0.G044732, HL.SW.v1.0.G044737, HL.SW.v1.0.G044739, HL.SW.v1.0.G044741, HL.SW.v1.0.G044753, HL.SW.v1.0.G044756, HL.SW.v1.0.G044762, HL.SW.v1.0.G044773, HL.SW.v1.0.G044779, HL.SW.v1.0.G044786, HL.SW.v1.0.G044807, HL.SW.v1.0.G044809, HL.SW.v1.0.G044814, HL.SW.v1.0.G044821, HL.SW.v1.0.G044824, HL.SW.v1.0.G044842, HL.SW.v1.0.G044847, HL.SW.v1.0.G044862, HL.SW.v1.0.G044865, HL.SW.v1.0.G044869, HL.SW.v1.0.G044871, HL.SW.v1.0.G044879,
HL.SW.v1.0.G044892, HL.SW.v1.0.G044898, HL.SW.v1.0.G044907, HL.SW.v1.0.G044924, HL.SW.v1.0.G044933, HL.SW.v1.0.G044944, HL.SW.v1.0.G044945, HL.SW.v1.0.G044957, HL.SW.v1.0.G044960, HL.SW.v1.0.G044966, HL.SW.v1.0.G044967, HL.SW.v1.0.G044970, HL.SW.v1.0.G044971, HL.SW.v1.0.G044972, HL.SW.v1.0.G044979, HL.SW.v1.0.G044980, HL.SW.v1.0.G044982, HL.SW.v1.0.G044983, HL.SW.v1.0.G044984, HL.SW.v1.0.G044989, HL.SW.v1.0.G044990, HL.SW.v1.0.G044994, HL.SW.v1.0.G045002, HL.SW.v1.0.G045004, HL.SW.v1.0.G045007,
HL.SW.v1.0.G045009, HL.SW.v1.0.G045014, HL.SW.v1.0.G045032, HL.SW.v1.0.G045035, HL.SW.v1.0.G045036, HL.SW.v1.0.G045037, HL.SW.v1.0.G045042, HL.SW.v1.0.G045045, HL.SW.v1.0.G045048, HL.SW.v1.0.G045053, HL.SW.v1.0.G045059, HL.SW.v1.0.G045060, HL.SW.v1.0.G045067, HL.SW.v1.0.G045079, HL.SW.v1.0.G045089, HL.SW.v1.0.G045096, HL.SW.v1.0.G045108, HL.SW.v1.0.G045115, HL.SW.v1.0.G045123, HL.SW.v1.0.G045130, HL.SW.v1.0.G045136, HL.SW.v1.0.G045138, HL.SW.v1.0.G045142, HL.SW.v1.0.G045143, HL.SW.v1.0.G045147,
HL.SW.v1.0.G045153, HL.SW.v1.0.G045171, HL.SW.v1.0.G045190, HL.SW.v1.0.G045194, HL.SW.v1.0.G045203, HL.SW.v1.0.G045207, HL.SW.v1.0.G045218, HL.SW.v1.0.G045220, HL.SW.v1.0.G045222, HL.SW.v1.0.G045228, HL.SW.v1.0.G045229, HL.SW.v1.0.G045240, HL.SW.v1.0.G045248, HL.SW.v1.0.G045254, HL.SW.v1.0.G045255, HL.SW.v1.0.G045269, HL.SW.v1.0.G045279, HL.SW.v1.0.G045282, HL.SW.v1.0.G045285, HL.SW.v1.0.G045287, HL.SW.v1.0.G045296, HL.SW.v1.0.G045297, HL.SW.v1.0.G045298, HL.SW.v1.0.G045310, HL.SW.v1.0.G045314,
HL.SW.v1.0.G045318, HL.SW.v1.0.G045324, HL.SW.v1.0.G045331, HL.SW.v1.0.G045338, HL.SW.v1.0.G045341, HL.SW.v1.0.G045354, HL.SW.v1.0.G045355, HL.SW.v1.0.G045367, HL.SW.v1.0.G045368, HL.SW.v1.0.G045385, HL.SW.v1.0.G045388, HL.SW.v1.0.G045391, HL.SW.v1.0.G045397, HL.SW.v1.0.G045399, HL.SW.v1.0.G045406, HL.SW.v1.0.G045423, HL.SW.v1.0.G045426, HL.SW.v1.0.G045427, HL.SW.v1.0.G045432, HL.SW.v1.0.G045435, HL.SW.v1.0.G045449, HL.SW.v1.0.G045455, HL.SW.v1.0.G045464, HL.SW.v1.0.G045465, HL.SW.v1.0.G045473,
HL.SW.v1.0.G045478, HL.SW.v1.0.G045484, HL.SW.v1.0.G045502, HL.SW.v1.0.G045510, HL.SW.v1.0.G045516, HL.SW.v1.0.G045520, HL.SW.v1.0.G045521, HL.SW.v1.0.G045528, HL.SW.v1.0.G045529, HL.SW.v1.0.G045539, HL.SW.v1.0.G045544, HL.SW.v1.0.G045547, HL.SW.v1.0.G045554, HL.SW.v1.0.G045556, HL.SW.v1.0.G045559, HL.SW.v1.0.G045561, HL.SW.v1.0.G045562, HL.SW.v1.0.G045563, HL.SW.v1.0.G045570, HL.SW.v1.0.G045574, HL.SW.v1.0.G045575, HL.SW.v1.0.G045579, HL.SW.v1.0.G045596, HL.SW.v1.0.G045603, HL.SW.v1.0.G045607,
HL.SW.v1.0.G045611, HL.SW.v1.0.G045627, HL.SW.v1.0.G045628, HL.SW.v1.0.G045630, HL.SW.v1.0.G045633, HL.SW.v1.0.G045642, HL.SW.v1.0.G045646, HL.SW.v1.0.G045653, HL.SW.v1.0.G045692, HL.SW.v1.0.G045694, HL.SW.v1.0.G045699, HL.SW.v1.0.G045701, HL.SW.v1.0.G045706, HL.SW.v1.0.G045725, HL.SW.v1.0.G045727, HL.SW.v1.0.G045743, HL.SW.v1.0.G045751, HL.SW.v1.0.G045762, HL.SW.v1.0.G045763, HL.SW.v1.0.G045765, HL.SW.v1.0.G045794, HL.SW.v1.0.G045801, HL.SW.v1.0.G045802, HL.SW.v1.0.G045817, HL.SW.v1.0.G045820,
HL.SW.v1.0.G045828, HL.SW.v1.0.G045846, HL.SW.v1.0.G045847, HL.SW.v1.0.G045858, HL.SW.v1.0.G045880, HL.SW.v1.0.G045883, HL.SW.v1.0.G045885, HL.SW.v1.0.G045892, HL.SW.v1.0.G045907, HL.SW.v1.0.G045908, HL.SW.v1.0.G045919, HL.SW.v1.0.G045920, HL.SW.v1.0.G045925, HL.SW.v1.0.G045926, HL.SW.v1.0.G045927, HL.SW.v1.0.G045941, HL.SW.v1.0.G045944, HL.SW.v1.0.G045947, HL.SW.v1.0.G045951, HL.SW.v1.0.G045966, HL.SW.v1.0.G045967, HL.SW.v1.0.G045975, HL.SW.v1.0.G045983, HL.SW.v1.0.G045985, HL.SW.v1.0.G045991,
HL.SW.v1.0.G045992, HL.SW.v1.0.G046005, HL.SW.v1.0.G046024, HL.SW.v1.0.G046027, HL.SW.v1.0.G046028, HL.SW.v1.0.G046029, HL.SW.v1.0.G046031, HL.SW.v1.0.G046041, HL.SW.v1.0.G046042, HL.SW.v1.0.G046049, HL.SW.v1.0.G046053, HL.SW.v1.0.G046054, HL.SW.v1.0.G046060, HL.SW.v1.0.G046063, HL.SW.v1.0.G046066, HL.SW.v1.0.G046067, HL.SW.v1.0.G046068, HL.SW.v1.0.G046072, HL.SW.v1.0.G046077, HL.SW.v1.0.G046083, HL.SW.v1.0.G046087, HL.SW.v1.0.G046089, HL.SW.v1.0.G046091, HL.SW.v1.0.G046094, HL.SW.v1.0.G046099,
HL.SW.v1.0.G046102, HL.SW.v1.0.G046132, HL.SW.v1.0.G046138, HL.SW.v1.0.G046149, HL.SW.v1.0.G046151, HL.SW.v1.0.G046164, HL.SW.v1.0.G046165, HL.SW.v1.0.G046170, HL.SW.v1.0.G046176, HL.SW.v1.0.G046178, HL.SW.v1.0.G046193, HL.SW.v1.0.G046197, HL.SW.v1.0.G046198, HL.SW.v1.0.G046199, HL.SW.v1.0.G046200, HL.SW.v1.0.G046211, HL.SW.v1.0.G046216, HL.SW.v1.0.G046225, HL.SW.v1.0.G046231, HL.SW.v1.0.G046247, HL.SW.v1.0.G046248, HL.SW.v1.0.G046250, HL.SW.v1.0.G046252, HL.SW.v1.0.G046254, HL.SW.v1.0.G046262,
HL.SW.v1.0.G046273, HL.SW.v1.0.G046279, HL.SW.v1.0.G046293, HL.SW.v1.0.G046306, HL.SW.v1.0.G046322, HL.SW.v1.0.G046323, HL.SW.v1.0.G046358, HL.SW.v1.0.G046376, HL.SW.v1.0.G046377, HL.SW.v1.0.G046381, HL.SW.v1.0.G046387, HL.SW.v1.0.G046393, HL.SW.v1.0.G046405, HL.SW.v1.0.G046406, HL.SW.v1.0.G046407, HL.SW.v1.0.G046422, HL.SW.v1.0.G046426, HL.SW.v1.0.G046430, HL.SW.v1.0.G046431, HL.SW.v1.0.G046432, HL.SW.v1.0.G046436, HL.SW.v1.0.G046439, HL.SW.v1.0.G046441, HL.SW.v1.0.G046443, HL.SW.v1.0.G046444,
HL.SW.v1.0.G046464, HL.SW.v1.0.G046471, HL.SW.v1.0.G046477, HL.SW.v1.0.G046482, HL.SW.v1.0.G046489, HL.SW.v1.0.G046491, HL.SW.v1.0.G046492, HL.SW.v1.0.G046501, HL.SW.v1.0.G046503, HL.SW.v1.0.G046504, HL.SW.v1.0.G046507, HL.SW.v1.0.G046512, HL.SW.v1.0.G046514, HL.SW.v1.0.G046520, HL.SW.v1.0.G046524, HL.SW.v1.0.G046532, HL.SW.v1.0.G046537, HL.SW.v1.0.G046542, HL.SW.v1.0.G046548, HL.SW.v1.0.G046552, HL.SW.v1.0.G046574, HL.SW.v1.0.G046581, HL.SW.v1.0.G046585, HL.SW.v1.0.G046587, HL.SW.v1.0.G046589,
HL.SW.v1.0.G046609, HL.SW.v1.0.G046616, HL.SW.v1.0.G046645, HL.SW.v1.0.G046646, HL.SW.v1.0.G046653, HL.SW.v1.0.G046670, HL.SW.v1.0.G046696, HL.SW.v1.0.G046709, HL.SW.v1.0.G046713, HL.SW.v1.0.G046724, HL.SW.v1.0.G046728, HL.SW.v1.0.G046733
